L-methionine biosynthesis via de novo pathway in Halorubrum aquaticum

Class: Amino-acid biosynthesis. Proteins placed by automatic annotation (unreviewed entries).

Sub-pathway: L-homoserine from L-aspartate
Step 1 of 3: aspartate kinase (EC 2.7.2.4). Genes: SAMN04488066_1225 (A0A1I3CF17)
  L-aspartate + ATP = 4-phospho-L-aspartate + ADP [RHEA:23776]

Sub-pathway: O-acetyl-L-homoserine from L-homoserine
Step 1 of 1: homoserine O-acetyltransferase (EC 2.3.1.31). Genes: metXA (SAMN04488066_10372, A0A1I2ZS00)
  L-homoserine + acetyl-CoA = O-acetyl-L-homoserine + CoA [RHEA:13701]

Not placed at a step:
Other members. Genes: metE (SAMN04488066_12044, A0A1I3CAT1), SAMN04488066_12219 (A0A1I3CFN8)
